NAD(+) biosynthesis in Rubrobacter taiwanensis

Class: Cofactor biosynthesis. Proteins placed by automatic annotation (unreviewed entries).

Sub-pathway: quinolinate from L-kynurenine
Step 2 of 3: kynureninase (EC 3.7.1.3). Genes: kynU (E0L93_09625, A0A4R1BI55)
  L-kynurenine + H2O = anthranilate + L-alanine + H(+) [RHEA:16813]
  3-hydroxy-L-kynurenine + H2O = 3-hydroxyanthranilate + L-alanine + H(+) [RHEA:25143]

Sub-pathway: quinolinate from iminoaspartate
Step 1 of 1: quinolinate synthase (EC 2.5.1.72). Genes: nadA (E0L93_14935, A0A4R1B9W4)
  iminosuccinate + dihydroxyacetone phosphate = quinolinate + phosphate + 2 H2O + H(+) [RHEA:25888]

Sub-pathway: nicotinate D-ribonucleotide from quinolinate
Step 1 of 1: nicotinate-nucleotide diphosphorylase (carboxylating) (EC 2.4.2.19). Genes: nadC (E0L93_14930, A0A4R1B9V9)
  nicotinate beta-D-ribonucleotide + CO2 + diphosphate = quinolinate + 5-phospho-alpha-D-ribose 1-diphosphate + 2 H(+) [RHEA:12733]

Sub-pathway: deamido-NAD(+) from nicotinate D-ribonucleotide
Step 1 of 1: nicotinate-nucleotide adenylyltransferase (EC 2.7.7.18). Genes: nadD (E0L93_07290, A0A4R1BJ43)
  nicotinate beta-D-ribonucleotide + ATP + H(+) = deamido-NAD(+) + diphosphate [RHEA:22860]

Sub-pathway: NAD(+) from deamido-NAD(+) (L-Gln route)
Step 1 of 1: NAD(+) synthase (glutamine-hydrolyzing) (EC 6.3.5.1). Genes: nadE (E0L93_01045, A0A4R1BS14)
  deamido-NAD(+) + L-glutamine + ATP + H2O = L-glutamate + AMP + diphosphate + NAD(+) + H(+) [RHEA:24384]
